# Predicted complex ADAMTS13-CREB3-CREB3L2-CREB3L3 and others
Organism: Homo sapiens
Complex Portal accession: CPX-24315

Components:
- CREB3 (Cyclic AMP-responsive element-binding protein 3, UniProt O43889)
- PTTG1 (Securin, UniProt O95997)
- DECR1 (2,4-dienoyl-CoA reductase [(3E)-enoyl-CoA-producing], mitochondrial, UniProt Q16698)
- CREB3L3 (Cyclic AMP-responsive element-binding protein 3-like protein 3, UniProt Q68CJ9)
- CREB3L2 (Cyclic AMP-responsive element-binding protein 3-like protein 2, UniProt Q70SY1)
- ADAMTS13 (A disintegrin and metalloproteinase with thrombospondin motifs 13, UniProt Q76LX8)
- CREB3L4 (Cyclic AMP-responsive element-binding protein 3-like protein 4, UniProt Q8TEY5)
- PDGFC (Platelet-derived growth factor C, UniProt Q9NRA1)

hu.MAP: huMAP3_11731.1
Evidence: machine learning method evidence used in automatic assertion (ECO:0008004)